Organism: Amborella trichopoda
Source: MapMan bin assignment (PLAZA 5.0)

Component NOC1/SWA2 (1):
ATR0317G028

Component NOC2 (2):
ATR0763G043, ATR0609G119

Component NOC3 (1):
ATR0763G063

MapMan bin: Protein biosynthesis > ribosome biogenesis > large ribosomal subunit (LSU) > LSU processome > pre-60S ribosomal subunit nuclear export > NOC export complexes
Identifier: 17.1.2.2.2.1
Parent bin: Protein biosynthesis > ribosome biogenesis > large ribosomal subunit (LSU) > LSU processome > pre-60S ribosomal subunit nuclear export
Child terms with annotated genes: Protein biosynthesis > ribosome biogenesis > large ribosomal subunit (LSU) > LSU processome > pre-60S ribosomal subunit nuclear export > NOC export complexes > component NOC1/SWA2 (1); Protein biosynthesis > ribosome biogenesis > large ribosomal subunit (LSU) > LSU processome > pre-60S ribosomal subunit nuclear export > NOC export complexes > component NOC2 (2); Protein biosynthesis > ribosome biogenesis > large ribosomal subunit (LSU) > LSU processome > pre-60S ribosomal subunit nuclear export > NOC export complexes > component NOC3 (1)
